Organism: Lotus japonicus
Source: MapMan bin assignment (PLAZA 5.0)

Genes assigned to this bin (1):
- Lj2g0023088

MapMan bin: Protein homeostasis > autophagy > nucleation complexes > phosphatidylinositol 3-kinase component VPS34/PI3K
Identifier: 19.3.2.1
Parent bin: Protein homeostasis > autophagy > nucleation complexes
